A KEGG organism pathway
Organism: Streptomyces seoulensis (Prokaryotes > Bacteria > Actinomycetota > Streptomyces)
Projected from a reference pathway through KEGG orthologs, so not all of it need apply to this organism.

Reaction sequence 1:
(1) Chorismate => 3-[(1-Carboxyvinyl)oxy]benzoate. Chorismate <=> 3-[(1-Carboxyvinyl)oxy]benzoate + H2O (R10666, EC 4.2.1.151). Catalysed by chorismate dehydratase: D0Z67_16740.
(2) 3-[(1-Carboxyvinyl)oxy]benzoate => 6-Amino-6-deoxyfutalosine. S-Adenosyl-L-methionine + 3-[(1-Carboxyvinyl)oxy]benzoate + H2O <=> 6-Amino-6-deoxyfutalosine + L-Methionine + HCO3- (R10667, EC 2.5.1.120). Catalysed by aminodeoxyfutalosine synthase: mqnE (D0Z67_16710).
(3) 6-Amino-6-deoxyfutalosine => Futalosine. 6-Amino-6-deoxyfutalosine + H2O <=> Futalosine + Ammonia (R10695, EC 3.5.4.40). Catalysed by aminodeoxyfutalosine deaminase: D0Z67_21315.
(4) Futalosine => Dehypoxanthine futalosine. Futalosine + H2O <=> Dehypoxanthine futalosine + Hypoxanthine (R08587, EC 3.2.2.26). Catalysed by futalosine hydrolase: D0Z67_12785.
(5) Dehypoxanthine futalosine => Cyclic dehypoxanthine futalosine. Dehypoxanthine futalosine + S-Adenosyl-L-methionine <=> Cyclic dehypoxanthine futalosine + 5'-Deoxyadenosine + L-Methionine (R08588, EC 1.21.98.1). Catalysed by cyclic dehypoxanthinyl futalosine synthase: mqnC (D0Z67_16755).
(6) Cyclic dehypoxanthine futalosine => 1,4-Dihydroxy-6-naphthoate. Cyclic dehypoxanthine futalosine <=> 1,4-Dihydroxy-6-naphthoate + Glycerone (R08589, EC 4.1.99.29). Catalysed by 5,8-dihydroxy-2-naphthoate synthase: D0Z67_12790.

Further reactions:
4-Hydroxybenzoate + all-trans-Polyprenyl diphosphate => 4-Hydroxy-3-polyprenylbenzoate. all-trans-Polyprenyl diphosphate + 4-Hydroxybenzoate <=> 4-Hydroxy-3-polyprenylbenzoate + Diphosphate (R05000, EC 2.5.1.39). Catalysed by 4-hydroxybenzoate polyprenyltransferase: D0Z67_16695.
2-Methoxy-6-all-trans-polyprenyl-1,4-benzoquinol => 5-Methoxy-2-methyl-3-(all-trans-polyprenyl)benzene-1,4-diol. S-Adenosyl-L-methionine + 2-Methoxy-6-all-trans-polyprenyl-1,4-benzoquinol <=> S-Adenosyl-L-homocysteine + 5-Methoxy-2-methyl-3-(all-trans-polyprenyl)benzene-1,4-diol (R09737, EC 2.1.1.201). Catalysed by demethylmenaquinone methyltransferase / 2-methoxy-6-polyprenyl-1,4-benzoquinol methylase: D0Z67_16765.
Demethylmenaquinol => Menaquinol. Demethylmenaquinol + S-Adenosyl-L-methionine <=> Menaquinol + S-Adenosyl-L-homocysteine (R09736, EC 2.1.1.163). Catalysed by demethylmenaquinone methyltransferase / 2-methoxy-6-polyprenyl-1,4-benzoquinol methylase: D0Z67_16765.
4-Hydroxy-3-polyprenylbenzoate => 2-Polyprenylphenol. 2-Polyprenylphenol + CO2 <=> 4-Hydroxy-3-polyprenylbenzoate (R04985, EC 4.1.1.98). Catalysed by 4-hydroxy-3-polyprenylbenzoate decarboxylase: D0Z67_16690; flavin prenyltransferase: D0Z67_16700.
Phylloquinone => Phylloquinol. Phylloquinone + NADH + H+ <=> Phylloquinol + NAD+ (R03816, EC 1.6.5.2). Catalysed by NAD(P)H dehydrogenase (quinone): D0Z67_01970, D0Z67_16950.
Menaquinone => Menaquinol. Menaquinone + H+ + NADH <=> Menaquinol + NAD+ (R02964, EC 1.6.5.2). Catalysed by NAD(P)H dehydrogenase (quinone): D0Z67_01970, D0Z67_16950.
3-(4-Hydroxyphenyl)pyruvate => Homogentisate. 3-(4-Hydroxyphenyl)pyruvate + Oxygen <=> Homogentisate + CO2 (R02521, EC 1.13.11.27). Catalysed by 4-hydroxyphenylpyruvate dioxygenase: hppD (D0Z67_10785).
2-Polyprenyl-6-methoxy-1,4-benzoquinone + S-Adenosyl-L-methionine <=> 2-Polyprenyl-3-methyl-6-methoxy-1,4-benzoquinone + S-Adenosyl-L-homocysteine (R08774). Catalysed by demethylmenaquinone methyltransferase / 2-methoxy-6-polyprenyl-1,4-benzoquinol methylase: D0Z67_16765.

Name of this pathway: Ubiquinone and other terpenoid-quinone biosynthesis - Streptomyces seoulensis
KEGG pathway sseo00130
Class: Metabolism > Metabolism of cofactors and vitamins

Modules complete in this genome:
Menaquinone biosynthesis, futalosine pathway (M00930)
